AMP biosynthesis via de novo pathway in Pseudothermotoga lettingae TMO

Class: Purine metabolism. Proteins placed by automatic annotation (unreviewed entries).

Sub-pathway: AMP from IMP
Step 2 of 2: adenylosuccinate lyase (EC 4.3.2.2). Genes: Tlet_1732 (A8F802)
  (2S)-2-[5-amino-1-(5-phospho-beta-D-ribosyl)imidazole-4-carboxamido]succinate = 5-amino-1-(5-phospho-beta-D-ribosyl)imidazole-4-carboxamide + fumarate [RHEA:23920]
  N(6)-(1,2-dicarboxyethyl)-AMP = fumarate + AMP [RHEA:16853]
